Glycolysis in Paraburkholderia humisilvae

Class: Carbohydrate degradation. Proteins placed by automatic annotation (unreviewed entries).

Sub-pathway: D-glyceraldehyde 3-phosphate and glycerone phosphate from D-glucose
Step 2 of 4: glucose-6-phosphate isomerase (EC 5.3.1.9). Genes: pgi (LMG29542_01283, A0A6J5DB04)
  alpha-D-glucose 6-phosphate = beta-D-fructose 6-phosphate [RHEA:11816]
Step 4 of 4: fructose-bisphosphate aldolase (EC 4.1.2.13). Genes: cbbA (LMG29542_03112, A0A6J5DXS7)
  beta-D-fructose 1,6-bisphosphate = D-glyceraldehyde 3-phosphate + dihydroxyacetone phosphate [RHEA:14729]

Sub-pathway: D-glyceraldehyde 3-phosphate from glycerone phosphate
Step 1 of 1: triose-phosphate isomerase (EC 5.3.1.1). Genes: tpiA (LMG29542_06488, A0A6J5EWL9)
  D-glyceraldehyde 3-phosphate = dihydroxyacetone phosphate [RHEA:18585]

Sub-pathway: pyruvate from D-glyceraldehyde 3-phosphate
Step 2 of 5: phosphoglycerate kinase (EC 2.7.2.3). Genes: pgk (LMG29542_03114, A0A6J5DWN8)
  (2R)-3-phosphoglycerate + ATP = (2R)-3-phospho-glyceroyl phosphate + ADP [RHEA:14801]
Step 3 of 5: phosphoglycerate mutase (2,3-diphosphoglycerate-dependent) (EC 5.4.2.11); phosphoglycerate mutase (2,3-diphosphoglycerate-independent) (EC 5.4.2.12). Genes: gpmA (LMG29542_05345, A0A6J5EM67)
  (2R)-2-phosphoglycerate = (2R)-3-phosphoglycerate [RHEA:15901]
Step 4 of 5: phosphopyruvate hydratase (EC 4.2.1.11). Genes: eno (LMG29542_00468, A0A6J5CZP9)
  (2R)-2-phosphoglycerate = phosphoenolpyruvate + H2O [RHEA:10164]
Step 5 of 5: pyruvate kinase (EC 2.7.1.40). Genes: pykA (LMG29542_03113, A0A6J5DTW7)
  pyruvate + ATP = phosphoenolpyruvate + ADP + H(+) [RHEA:18157]

Not placed at a step:
Other members. Genes: fda (LMG29542_03072, A0A6J5DWI6)
